Organism: Physcomitrium patens
Source: MapMan bin assignment (PLAZA 5.0)

Genes assigned to this bin (2):
- LOC112280339 (protein PLASTID TRANSCRIPTIONALLY ACTIVE 12, chloroplastic)
- LOC112287930 (protein PLASTID TRANSCRIPTIONALLY ACTIVE 12, chloroplastic)

MapMan bin: RNA biosynthesis > organelle machinery > RNA polymerase activities > plastid-encoded RNA polymerase (PEP) complex > essential co-factor components > component PAP5/TAC12
Identifier: 15.6.1.2.2.5
Parent bin: RNA biosynthesis > organelle machinery > RNA polymerase activities > plastid-encoded RNA polymerase (PEP) complex > essential co-factor components
